Organism: Anaplasma ovis str. Haibei. Proteins placed by automatic annotation (unreviewed entries).

Sub-pathway: (S)-dihydroorotate from bicarbonate
Step 1 of 3: carbamoyl-phosphate synthase (glutamine-hydrolyzing) (EC 6.3.5.5); glutaminase (EC 3.5.1.2). Genes: carA (AOV_02870, A0A2Z2LF08)
  hydrogencarbonate + L-glutamine + 2 ATP + H2O = carbamoyl phosphate + L-glutamate + 2 ADP + phosphate + 2 H(+) [RHEA:18633]
  L-glutamine + H2O = L-glutamate + NH4(+) [RHEA:15889]
Step 1 of 3: carbamoyl-phosphate synthase (glutamine-hydrolyzing) (EC 6.3.5.5); carbamoyl-phosphate synthase (ammonia) (EC 6.3.4.16). Genes: carB (AOV_03450, A0A2Z2LF53)
  hydrogencarbonate + L-glutamine + 2 ATP + H2O = carbamoyl phosphate + L-glutamate + 2 ADP + phosphate + 2 H(+) [RHEA:18633]
  hydrogencarbonate + NH4(+) + 2 ATP = carbamoyl phosphate + 2 ADP + phosphate + 2 H(+) [RHEA:18029]
Step 2 of 3: aspartate carbamoyltransferase (EC 2.1.3.2). Genes: AOV_02365 (A0A2Z2LI88)
  carbamoyl phosphate + L-aspartate = N-carbamoyl-L-aspartate + phosphate + H(+) [RHEA:20013]
Step 3 of 3: dihydroorotase (EC 3.5.2.3). Genes: pyrC (AOV_03470, A0A2Z2LFS8)
  (S)-dihydroorotate + H2O = N-carbamoyl-L-aspartate + H(+) [RHEA:24296]

Sub-pathway: orotate from (S)-dihydroorotate (quinone route)
Step 1 of 1: dihydroorotate dehydrogenase (quinone) (EC 1.3.5.2). Genes: pyrD (AOV_00835, A0A2Z2LCH2)
  (S)-dihydroorotate + a quinone = orotate + a quinol [RHEA:30187]

Sub-pathway: UMP from orotate
Step 1 of 2: orotate phosphoribosyltransferase (EC 2.4.2.10). Genes: pyrE (AOV_00125, A0A2Z2LFW1)
  orotidine 5'-phosphate + diphosphate = orotate + 5-phospho-alpha-D-ribose 1-diphosphate [RHEA:10380]
Step 2 of 2: orotidine-5'-phosphate decarboxylase (EC 4.1.1.23). Genes: pyrF (AOV_01515, A0A2Z2L7S7)
  orotidine 5'-phosphate + H(+) = UMP + CO2 [RHEA:11596]

Pathway: UMP biosynthesis via de novo pathway (pyrimidine metabolism) in Anaplasma ovis str. Haibei.
